Organism: Oryza alta
Source: MapMan bin assignment (PLAZA 5.0)

Genes assigned to this bin (11):
GWHGAZTO053836 GWHGAZTO035597 GWHGAZTO074435 GWHGAZTO036136 GWHGAZTO054036 GWHGAZTO084524 GWHGAZTO056717 GWHGAZTO040651 GWHGAZTO040478 GWHGAZTO085071 GWHGAZTO024290

MapMan bin: RNA biosynthesis > transcriptional regulation > transcriptional repression > transcriptional repressor (TIE/SPL)
Identifier: 15.5.51.4
Parent bin: RNA biosynthesis > transcriptional regulation > transcriptional repression
